Organism: Sorghum bicolor
Source: MapMan bin assignment (PLAZA 5.0)

Genes assigned to this bin (1):
- LOC8073153 (carbamoyl-phosphate synthase small chain, chloroplastic)

MapMan bin: Nucleotide metabolism > pyrimidines > de novo biosynthesis > carbamoyl phosphate synthetase heterodimer > small subunit
Identifier: 6.2.1.1.2
Parent bin: Nucleotide metabolism > pyrimidines > de novo biosynthesis > carbamoyl phosphate synthetase heterodimer
